Organism: Allium sativum
Source: MapMan bin assignment (PLAZA 5.0)

Transcriptional regulator (1):
Asa8G01667

Transcriptional key regulator (1):
Asa4G05767

Fatty acyl-CoA reductase (1):
Asa2G06411

Hydroxyalkyl alpha-pyrone synthase (2):
Asa4G02924 Asa6G03080

Tetraketide alpha-pyrone reductase (4):
Asa4G05876 Asa4G06141 Asa6G02587 Asa8G05735

Medium-chain fatty acid hydroxylase (2):
Asa0G05317, Asa0G05320

Long-chain fatty acid hydroxylase (1):
Asa2G05295

MapMan bin: Cell wall organisation > sporopollenin > biosynthesis
Identifier: 21.8.1
Parent bin: Cell wall organisation > sporopollenin
Child terms with annotated genes: Cell wall organisation > sporopollenin > biosynthesis > transcriptional regulator (MS1) (1); Cell wall organisation > sporopollenin > biosynthesis > transcriptional key regulator (MS188) (1); Cell wall organisation > sporopollenin > biosynthesis > fatty acyl-CoA reductase (MS2) (1); Cell wall organisation > sporopollenin > biosynthesis > hydroxyalkyl alpha-pyrone synthase (2); Cell wall organisation > sporopollenin > biosynthesis > tetraketide alpha-pyrone reductase (TKPR) (4); Cell wall organisation > sporopollenin > biosynthesis > medium-chain fatty acid hydroxylase (DEX2) (2); Cell wall organisation > sporopollenin > biosynthesis > long-chain fatty acid hydroxylase (1)
